Protein digestion and absorption - Ailuropoda melanoleuca (giant panda)
KEGG pathway aml04974
Organism: Ailuropoda melanoleuca (giant panda) (Eukaryotes > Animals > Mammals > Carnivora)
Genes are placed on KEGG's reference pathway by orthology. The organism may not use every step.
Class: Organismal Systems > Digestive system

[Interactions and regulation (reference wiring, genes placed by orthology)]
Hydrochloric acid activates 100477007 [PGA]/100477257 [PGA].

[Genes]
DPP4 (100466928): dipeptidyl peptidase 4 isoform X1 [K01278; EC 3.4.14.5]
PRCP (100470381): lysosomal Pro-X carboxypeptidase [K01285; EC 3.4.16.2]
CPB1 (100471468): carboxypeptidase B [K01291; EC 3.4.17.2]
CPA2 (100478542): carboxypeptidase A2 [K01298; EC 3.4.17.15]
CPB2 (100482734): carboxypeptidase B2-like [K01300; EC 3.4.17.20]
100478694: chymotrypsinogen B-like [K01310; EC 3.4.21.1]
100479949: chymotrypsinogen B [K01310; EC 3.4.21.1]
100471781: cationic trypsin-like [K01312; EC 3.4.21.4]
100472031: anionic trypsin-like [K01312; EC 3.4.21.4]
100464577: proproteinase E isoform X2 [K01345; EC 3.4.21.70]
MME (100474251): neprilysin-like [K01389; EC 3.4.24.11]
MEP1A (100467739): meprin A subunit alpha [K01395; EC 3.4.24.18]
FXYD2 (100469796): sodium/potassium-transporting ATPase subunit gamma-like [K01538]
ATP1A3 (100477585): ATPase, Na+/K+ transporting, alpha 3 polypeptide [K01539; EC 7.2.2.13]
ATP1A1 (100477989): sodium/potassium-transporting ATPase subunit alpha-1-like [K01539; EC 7.2.2.13]
100480641: sodium/potassium-transporting ATPase subunit alpha-2-like [K01539; EC 7.2.2.13]
ATP1A4 (100480890): ATPase, Na+/K+ transporting, alpha 4 polypeptide [K01539; EC 7.2.2.13]
ATP1B2 (100468266): sodium/potassium-transporting ATPase subunit beta-2-like [K01540]
ATP1B1 (100469080): sodium/potassium-transporting ATPase subunit beta-1-like [K01540]
ATP1B4 (100481012): protein ATP1B4-like [K01540]
ATP1B3 (100484596): sodium/potassium-transporting ATPase subunit beta-3-like [K01540]
KCNE3 (100471914): potassium voltage-gated channel subfamily E member 3 [K04897]
KCNK5 (100464439): potassium channel subfamily K member 5 isoform X1 [K04916]
KCNQ1 (100466988): potassium voltage-gated channel subfamily KQT member 1 [K04926]
KCNN4 (100468357): potassium intermediate/small conductance calcium-activated channel, subfamily N, member 4 [K04945]
KCNJ13 (100482339): inward rectifier potassium channel 13 [K05006]
SLC6A19 (100479160): sodium-dependent neutral amino acid transporter B(0)AT1 [K05334]
SLC1A1 (100484877): excitatory amino acid transporter 3 [K05612]
SLC1A5 (100471124): neutral amino acid transporter B(0) isoform X1 [K05616]
SLC8A2 (100469610): sodium/calcium exchanger 2-like [K05849]
SLC8A3 (100471755): solute carrier family 8 (sodium/calcium exchanger), member 3 [K05849]
100474541: sodium/calcium exchanger 1-like [K05849]
100477007: pepsin F [K06002; EC 3.4.23.1]
100477257: pepsin A [K06002; EC 3.4.23.1]
COL5A3 (100471198): collagen, type V, alpha 3 [K06236, K19721]
COL3A1 (100472350): uncharacterized LOC100472350 [K06236, K19720]
COL5A2 (100472599): collagen, type V, alpha 2 [K06236, K19721]
COL2A1 (100474711): collagen, type II, alpha 1 [K06236, K19719]
COL1A2 (100474885): collagen alpha-2(I) chain-like [K06236]
COL11A2 (100476192): collagen, type XI, alpha 2 [K06236, K19721]
COL1A1 (100476237): uncharacterized LOC100476237 [K06236]
COL27A1 (100477796): collagen, type XXVII, alpha 1 [K06236, K19721]
COL5A1 (100479592): collagen alpha-1(V) chain-like [K06236, K19721]
COL4A3 (100478660): collagen, type IV, alpha 3 (Goodpasture antigen) [K06237]
COL4A1 (100478752): collagen, type IV, alpha 1 [K06237]
COL4A4 (100478914): collagen, type IV, alpha 4 [K06237]
COL4A2 (100479004): collagen alpha-2(IV) chain-like [K06237]
COL4A6 (100479688): collagen, type IV, alpha 6 [K06237]
COL4A5 (100480195): collagen alpha-5(IV) chain-like [K06237]
COL6A6 (100463941): collagen, type VI, alpha 6 [K06238]
COL6A1 (100464071): collagen alpha-1(VI) chain-like [K06238]
COL6A3 (100465530): collagen, type VI, alpha 3 [K06238]
COL6A2 (100483347): collagen alpha-2(VI) chain-like [K06238]
COL6A5 (100484892): collagen alpha-5(VI) chain isoform X1 [K06238]
105241345: collagen alpha-4(VI) chain [K06238]
SLC3A2 (100465352): 4F2 cell-surface antigen heavy chain [K06519]
COL18A1 (100464575): collagen alpha-1(XVIII) chain isoform X1 [K06823]
COL17A1 (100463887): collagen type XVII alpha [K07603]
COL9A2 (100477095): collagen alpha-2(IX) chain isoform X1 [K08131]
COL9A3 (105240457): collagen alpha-3(IX) chain [K08131]
COL9A1 (105240522): collagen alpha-1(IX) chain isoform X2 [K08131]
COL12A1 (100471536): collagen type XII alpha [K08132]
COL14A1 (100466755): collagen type XIV alpha [K08133]
COL15A1 (100475944): collagen type XV alpha [K08135]
SLC16A10 (100478270): monocarboxylate transporter 10 [K08187]
MEP1B (100474827): meprin A subunit beta [K08606; EC 3.4.24.63]
CPA1 (109488326): carboxypeptidase A1 isoform X1 [K08779; EC 3.4.17.1]
CPA3 (100471713): mast cell carboxypeptidase A [K08780; EC 3.4.17.1]
CTRL (100468578): chymotrypsin-like protease CTRL-1 [K09632; EC 3.4.21.-]
ACE2 (100465802): angiotensin-converting enzyme 2 [K09708; EC 3.4.17.23]
SLC9A3 (100484801): sodium\/hydrogen exchanger 3 isoform X1 [K12040]
SLC7A8 (100471708): large neutral amino acids transporter small subunit 2 isoform X1 [K13781]
SLC7A7 (100468115): Y+L amino acid transporter 1 [K13867]
100471335: b(0,+)-type amino acid transporter 1 [K13868]
SLC7A9 (100483798): B(0,+)-type amino acid transporter 1 isoform X2 [K13868]
SLC15A1 (100476376): solute carrier family 15 member 1 [K14206]
SLC38A2 (100466668): sodium-coupled neutral amino acid transporter 2 isoform X1 [K14207]
XPNPEP2 (100473781): xaa-Pro aminopeptidase 2 isoform X1 [K14208; EC 3.4.11.9]
SLC36A4 (100467952): proton-coupled amino acid transporter 4 [K14209]
SLC36A1 (100471610): proton-coupled amino acid transporter 1 isoform X1 [K14209]
SLC36A2 (100471862): proton-coupled amino acid transporter 2 [K14209]
SLC36A3 (100473885): proton-coupled amino acid transporter 3 [K14209]
SLC3A1 (100467387): neutral and basic amino acid transport protein rBAT [K14210]
ELN (105238008): elastin [K14211]
COL13A1 (100483068): collagen alpha-1(XIII) chain [K16617]
COL7A1 (100475257): collagen type VII alpha [K16628]
COL21A1 (100464156): collagen type XXI alpha [K16629]
COL22A1 (105242358): collagen type XXII alpha [K16630]
COL10A1 (100472459): collagen type X alpha [K19479]
COL11A1 (100468912): collagen alpha-1(XI) chain isoform X2 [K19721]
COL24A1 (100473016): collagen alpha-1(XXIV) chain isoform X1 [K19721]
COL8A1 (100468321): collagen type VIII alpha [K23455]
COL8A2 (100482422): collagen type VIII alpha [K23455]
COL28A1 (100484101): collagen alpha-1(XXVIII) chain isoform X1 [K23619]
COL16A1 (100484539): collagen type XVI alpha [K24339]
COL19A1 (105237980): collagen alpha-1(XIX) chain [K24340]
COL23A1 (100466106): collagen alpha-1(XXIII) chain [K24355]
COL25A1 (109489258): collagen alpha-1(XXV) chain isoform X1 [K24356]
COL20A1 (100471138): collagen type XX alpha [K24357]
COL26A1 (100468958): collagen alpha-1(XXVI) chain isoform X1 [K24358]
